One subsystem of EMBL GEMs Aliiroseovarius crassostreae CV919 312, a genome-scale metabolic model of Aliiroseovarius crassostreae CV919 312: 20 reactions and 23 genes.
The model file names no subsystems; reactions are grouped by the subsystem or pathway that their identifiers have in BiGG, VMH, KEGG or MetaCyc, so a group may be only a fragment of its pathway.

1. 3-deoxy-D-arabino-heptulosonate 7-phosphate synthetase, EC 2.5.1.54
   D-Erythrose 4-phosphate + H2O + Phosphoenolpyruvate => 2-Dehydro-3-deoxy-D-arabino-heptonate 7-phosphate + Phosphate  (cytosol)
   Genes: WP_055192498.1

2. 3-dehydroquinate synthase, EC 4.2.3.4
   2-Dehydro-3-deoxy-D-arabino-heptonate 7-phosphate => 3-Dehydroquinate + Phosphate  (cytosol)
   Genes: WP_055192284.1

3. 3-dehydroquinate dehydratase, irreversible, EC 4.2.1.10
   3-Dehydroquinate => 3-Dehydroshikimate + H2O  (cytosol)
   Genes: WP_055192205.1

4. Shikimate dehydrogenase, EC 1.1.1.282
   3-Dehydroshikimate + H+ + NADPH <=> NADP+ + Shikimate  (cytosol)
   Genes: WP_055192898.1

5. Shikimate kinase, EC 2.7.1.71
   ATP + Shikimate => ADP + H+ + Shikimate 5-phosphate  (cytosol)
   Genes: WP_055192286.1

6. 3-phosphoshikimate 1-carboxyvinyltransferase, EC 2.5.1.19
   Phosphoenolpyruvate + Shikimate 5-phosphate <=> 5-O-(1-Carboxyvinyl)-3-phosphoshikimate + Phosphate  (cytosol)
   Genes: WP_055190210.1

7. Chorismate synthase, EC 4.2.3.5
   5-O-(1-Carboxyvinyl)-3-phosphoshikimate => Chorismate + Phosphate  (cytosol)
   Genes: WP_055187270.1

8. Anthranilate synthase, EC 4.1.3.27
   Chorismate + L-Glutamine => Anthranilate + L-Glutamate + H+ + Pyruvate  (cytosol)
   Genes: K3J57_RS04545 and WP_055192613.1

9. Anthranilate phosphoribosyltransferase, EC 2.4.2.18
   Anthranilate + 5-Phospho-alpha-D-ribose 1-diphosphate => Diphosphate + N-(5-Phospho-D-ribosyl)anthranilate  (cytosol)
   Genes: WP_055189226.1

10. Phosphoribosylanthranilate isomerase (irreversible), EC 5.3.1.24
   N-(5-Phospho-D-ribosyl)anthranilate => 1-(2-Carboxyphenylamino)-1-deoxy-D-ribulose 5-phosphate  (cytosol)
   Genes: WP_055190554.1

11. Indole-3-glycerol-phosphate synthase, EC 4.1.1.48
   1-(2-Carboxyphenylamino)-1-deoxy-D-ribulose 5-phosphate + H+ => C'-(3-Indolyl)-glycerol 3-phosphate + CO2 + H2O  (cytosol)
   Genes: WP_055189233.1

12. Tryptophan synthase (indoleglycerol phosphate), EC 4.2.1.20
   C'-(3-Indolyl)-glycerol 3-phosphate + L-Serine => Glyceraldehyde 3-phosphate + H2O + L-Tryptophan  (cytosol)
   Genes: WP_055190179.1 and WP_055190198.1

13. Tryptophan synthase (indoleglycerol phosphate), EC 4.2.1.20
   C'-(3-Indolyl)-glycerol 3-phosphate => Glyceraldehyde 3-phosphate + Indole  (cytosol)
   Genes: WP_055190179.1

14. Tryptophan synthase (indole), EC 4.2.1.20
   Indole + L-Serine => H2O + L-Tryptophan  (cytosol)
   Genes: WP_055190198.1 or WP_055191243.1

15. Phenylalanine transaminase, EC 2.6.1.9
   2-Oxoglutarate + L-Phenylalanine <=> L-Glutamate + Phenylpyruvate  (cytosol)
   Genes: WP_055187287.1 or WP_055187424.1 or WP_055189287.1 or WP_055189324.1 or WP_055189954.1 or WP_055192611.1

16. Tyrosine transaminase, EC 2.6.1.1, 2.6.1.5, 2.6.1.57
   2-Oxoglutarate + L-Tyrosine <=> 3-(4-Hydroxyphenyl)pyruvate + L-Glutamate  (cytosol)
   Genes: WP_055187424.1 or WP_055189287.1 or WP_055189324.1 or WP_055189954.1 or WP_055192611.1

17. Indolepyruvate ferredoxin oxidoreductase (phenylpyvurate)
   CoA + Phenylpyruvate + Ferredoxin (oxidized form 4:2) <=> CO2 + H+ + Phenylacetyl-CoA + Ferredoxin (reduced form 4:2)  (cytosol)

18. Chorismate mutase, EC 5.4.99.5
   Chorismate => Prephenate  (cytosol)

19. Prephenate dehydrogenase, EC 1.3.1.12
   NAD+ + Prephenate => 3-(4-Hydroxyphenyl)pyruvate + CO2 + NADH  (cytosol)
   Genes: WP_055189953.1 or WP_055190210.1

20. Prephenate dehydratase, EC 4.2.1.91
   H+ + Prephenate => CO2 + H2O + Phenylpyruvate  (cytosol)
   Genes: K3J57_RS11615

Genes: WP_055189226.1, K3J57_RS04545, WP_055192613.1, WP_055187270.1, WP_055192498.1, WP_055192284.1, WP_055192205.1, WP_055189233.1, WP_055187287.1, WP_055187424.1, WP_055189287.1, WP_055189324.1, WP_055189954.1, WP_055192611.1, WP_055189953.1, WP_055190210.1, K3J57_RS11615, WP_055190554.1, WP_055192898.1, WP_055192286.1, WP_055190179.1, WP_055190198.1, WP_055191243.1

Subsystem: Tyrosine, Tryptophan, and Phenylalanine Metabolism